Organism: Rattus norvegicus (translated from human by orthology)

Regulation collected from pathway and interaction resources:
1. A0A0G2JSI8 regulates transcription of [this gene product] [HTRIdb; PMID 20610535]
2. Binding partners, no direction known: Appbp2 [HuRI, IntAct; PMID 25416956, 32296183]

Target: Lancl2
Identifier: F7EU69